# Paraclostridium sordellii C125

Carbohydrate-active enzymes of this genome, by CAZy family (locus or protein name [GenBank protein]).
Taxonomy ID: 1505
Lineage: cellular organisms; Bacteria; Bacillati; Bacillota; Clostridia; Peptostreptococcales; Peptostreptococcaceae; Paraclostridium
Glycoside Hydrolases (GH) in 25 proteins; GlycosylTransferases (GT) in 33 proteins; Carbohydrate Esterases (CE) in 8 proteins; Carbohydrate-Binding Modules (CBM) in 5 proteins

GH2 (1): QJR54_02790 (EbgA) [WWU58346.1]
GH4 (3): QJR54_04545 [WWU59480.1]; QJR54_15460 [WWU57391.1]; QJR54_12695 [WWU56869.1]
GH13 (2): QJR54_16755 [WWU57641.1]; QJR54_09200 [WWU56323.1]
GH18 (1): QJR54_17110 [WWU57710.1]
GH23 (2): QJR54_06085 [WWU58984.1]; QJR54_12990 [WWU56921.1]
GH24 (2): QJR54_18860 [WWU59769.1]; QJR54_17990 [WWU59631.1]
GH33 (1): QJR54_01930 [WWU58182.1]
GH63 (1): QJR54_02715 [WWU58332.1]
GH73 (5): QJR54_00335 [WWU57868.1]; QJR54_14795 [WWU57259.1]; QJR54_14235 [WWU57157.1]; QJR54_12750 [WWU56879.1]; QJR54_02240 [WWU58243.1]
GH123 (1): QJR54_02385 [WWU58272.1]
GH151 (1): QJR54_03865 [WWU58554.1]
GH170 (1): QJR54_16565 [WWU57604.1]
GH190 (1): QJR54_08440 (SleC) [WWU59437.1]
GHnc (2): QJR54_14800 [WWU57260.1]; QJR54_12270 [WWU56791.1]
GT2 (11): QJR54_13715 [WWU57058.1]; QJR54_16610 [WWU57613.1]; QJR54_03965 [WWU58573.1]; QJR54_06010 [WWU58969.1]; QJR54_06460 [WWU59057.1]; QJR54_06910 [WWU59147.1]; QJR54_00910 [WWU57982.1]; QJR54_06000 [WWU58967.1]; QJR54_07760 [WWU59309.1]; QJR54_07700 [WWU59298.1]; QJR54_02905 [WWU58368.1]
GT4 (7): QJR54_06450 [WWU59055.1]; QJR54_06355 [WWU59036.1]; QJR54_03495 [WWU58482.1]; QJR54_06365 [WWU59038.1]; QJR54_06445 [WWU59054.1]; QJR54_07690 (fragment) [WWU59296.1]; QJR54_09000 [WWU56283.1]
GT5 (1): QJR54_09210 (GlgA) [WWU56325.1]
GT26 (1): QJR54_07685 [WWU59295.1]
GT28 (3): QJR54_05730 [WWU58915.1]; QJR54_07430 (MurG) [WWU59246.1]; QJR54_10265 [WWU56483.1]
GT32 (1): QJR54_07695 [WWU59297.1]
GT35 (1): QJR54_09205 [WWU56324.1]
GT51 (3): QJR54_00370 [WWU57875.1]; QJR54_13865 [WWU57086.1]; QJR54_08025 [WWU59359.1]
GT119 (2): QJR54_07435 (FtsW) [WWU59247.1]; QJR54_13100 (RodA) [WWU56941.1]
GT121 (1): QJR54_06440 [WWU59053.1]
GT125 (1): QJR54_06350 [WWU59035.1]
GTnc (1): QJR54_03500 (fragment) [WWU58483.1]
CE4 (7): QJR54_07250 [WWU59210.1]; QJR54_17075 (PdaA) [WWU57703.1]; QJR54_11910 [WWU56723.1]; QJR54_09620 [WWU56370.1]; QJR54_05820 [WWU58931.1]; QJR54_11850 [WWU56711.1]; QJR54_17165 [WWU57721.1]
CE9 (1): QJR54_12715 (NagA) [WWU56873.1]
CBM32+CBM32+CBM32+CBM51+CBM51 (1): QJR54_01010 [WWU58002.1]
CBM48 (1): QJR54_02435 [WWU58281.1]
CBM48+GH13 (1): QJR54_09225 (GlgB) [WWU56328.1]
CBM50 (1): QJR54_09660 [WWU56378.1]